Organism: Cardamine hirsuta
Source: MapMan bin assignment (PLAZA 5.0)

Genes assigned to this bin (2):
- CARHR042730
- CARHR090810

MapMan bin: Protein modification > targeting peptide maturation > endomembrane system > SPC endoplasmic signal peptidase complex > catalytic component SEC11
Identifier: 18.11.1.1.1
Parent bin: Protein modification > targeting peptide maturation > endomembrane system > SPC endoplasmic signal peptidase complex
